NF-kappa B signaling pathway - Cebus imitator (Panamanian white-faced capuchin)
KEGG pathway cimi04064
Organism: Cebus imitator (Panamanian white-faced capuchin) (Eukaryotes > Animals > Mammals > Primates)
Projected from a reference pathway through KEGG orthologs, so not all of it need apply to this organism.
Class: Environmental Information Processing > Signal transduction

Nuclear factor-kappa B (NF-kappa B) is the generic name of a family of transcription factors that function as dimers and regulate genes involved in immunity, inflammation and cell survival. There are several pathways leading to NF-kappa B-activation. The canonical pathway is induced by tumour necrosis factor-alpha (TNF-alpha), interleukin-1 (IL-1) or byproducts of bacterial and viral infections. This pathway relies on IKK- mediated IkappaB-alpha phosphorylation on Ser32 and 36, leading to its degradation, which allows the p50/p65 NF-kappa B dimer to enter the nucleus and activate gene transcription. Atypical pathways are IKK-independent and rely on phosphorylation of IkappaB-alpha on Tyr42 or on Ser residues in IkappaB-alpha PEST domain. The non-canonical pathway is triggered by particular members of the TNFR superfamily, such as lymphotoxin-beta (LT-beta) or BAFF. It involves NIK and IKK-alpha-mediated p100 phosphorylation and processing to p52, resulting in nuclear translocation of p52/RelB heterodimers.

[Interactions and regulation (reference wiring, genes placed by orthology)]
  108291083 [TRBV]/108291134 [TRBV]/108291137 [TRBV] binds 108301032 [ZAP70].
  108301032 [ZAP70] activates LAT by phosphorylation.
  LAT activates PLCG1.
  PRKCQ activates CARD10/CARD11/CARD14 by phosphorylation.
  IL1B activates IL1R1.
  IL1R1 activates the complex of IRAK1/IRAK4 + MYD88 + TRAF6.
  The complex of IRAK1/IRAK4 + MYD88 + TRAF6 activates the complex of TAB1/TAB2/TAB3 + MAP3K7.
  SYK activates BTK by phosphorylation.
  The complex of BTK + BLNK activates PLCG2.
  PRKCB activates CARD10/CARD11/CARD14 by phosphorylation.
  TNF activates TNFRSF1A.
  TNFRSF1A activates the complex of TRAF2/TRAF5 + RIPK1 + TRADD.
  The complex of TRAF2/TRAF5 + RIPK1 + TRADD activates the complex of TAB1/TAB2/TAB3 + MAP3K7.
  EDAR binds EDARADD.
  EDARADD binds TRAF6.
  TRAF6 activates the complex of TAB1/TAB2/TAB3 + MAP3K7.
  EDA2R binds the complex of TRAF3 + TRAF6.
  The complex of TRAF3 + TRAF6 activates the complex of TAB1/TAB2/TAB3 + MAP3K7.
  BIRC3/BIRC2 ubiquitinates RIPK1.
  CYLD inhibits TRAF6.
  MAP3K7 activates IKBKB by phosphorylation.
  IKBKB phosphorylates NFKBIA.
  NFKBIA dissociates from the complex of NFKB1 + RELA.
  The complex of NFKB1 + RELA induces expression of BIRC3/BIRC2, XIAP, BCL2L1, BCL2, GADD45B/GADD45G/GADD45A, TRAF1/TRAF2, BCL2A1, NFKB2, CXCL8, IL1B, TNF, TNFAIP3, NFKBIA, PTGS2, 108312133 [CCL4], 108292194 [CXCL1_2_3]/108292198 [CXCL1_2_3] and VCAM1.
  NFKB1 induces expression of CFLAR.
  CD14 activates TLR4.
  TLR4 activates the complex of TIRAP + MYD88 and the complex of 108285029 [TIRP] + TICAM1.
  The complex of 108285029 [TIRP] + TICAM1 activates the complex of RIPK1 + TRAF6.
  The complex of RIPK1 + TRAF6 activates the complex of TAB1/TAB2/TAB3 + MAP3K7.
  The complex of TIRAP + MYD88 activates the complex of IRAK1/IRAK4 + TRAF6.
  The complex of IRAK1/IRAK4 + TRAF6 activates the complex of TAB1/TAB2/TAB3 + MAP3K7.
  TRIM25/108309394 [TRIM25] ubiquitinates RIGI.
  RIGI activates TRAF2/TRAF6.
  TRAF2/TRAF6 activates the complex of TAB1/TAB2/TAB3 + MAP3K7.
  PPP1R13L inhibits RELA.
  CD40LG activates CD40.
  CD40 binds TRAF6 and the complex of TRAF2 + TRAF3.
  The complex of TRAF2 + TRAF3 activates MAP3K14.
  MAP3K14 activates CHUK by phosphorylation.
  CHUK activates NFKB2 by phosphorylation.
  BIRC3/BIRC2 ubiquitinates TRAF3.
  CSNK2A2/CSNK2A1/CSNK2B phosphorylates NFKBIA.
  NFKBIA dissociates from the complex of NFKB1 + RELA.
  The complex of NFKB1 + RELA induces expression of BCL2L1 and BCL2A1.
  NFKBIA dissociates from the complex of NFKB1 + RELA.
  The complex of NFKB1 + RELA induces expression of PLAU and BCL2L1.
  TNFSF11 activates TNFRSF11A.
  TNFRSF11A binds the complex of TRAF6 + TRAF2.
  The complex of TRAF6 + TRAF2 activates MAP3K14 and the complex of TAB1/TAB2/TAB3 + MAP3K7.
  The complex of LTA + LTB activates LTBR.
  LTBR binds the complex of TRAF2 + TRAF5 and the complex of TRAF2 + TRAF3.
  The complex of TRAF2 + TRAF5 activates MAP3K14.
  MAP3K14 activates the complex of TAB1/TAB2/TAB3 + MAP3K7.
  The complex of TRAF2 + TRAF3 activates MAP3K14.
  TNFSF14 activates LTBR.
  TNFSF13B activates TNFRSF13C.
  TNFRSF13C binds the complex of TRAF2 + TRAF3.
  The complex of TRAF2 + TRAF3 activates MAP3K14 and BTK.
  BTK activates the complex of IKBKG + CHUK + IKBKB.
  EDA2R binds the complex of TRAF3 + TRAF6.
  The complex of TRAF3 + TRAF6 activates MAP3K14.
  The complex of RELB + NFKB2 induces expression of CCL13, CCL19, CCL21, CXCL12, TNFSF13B and ICAM1.

[Genes]
  RIPK1 (108281783): receptor-interacting serine/threonine-protein kinase 1 isoform X1 [K02861; EC 2.7.11.1]
  XIAP (108281831): E3 ubiquitin-protein ligase XIAP isoform X1 [K04725; EC 2.3.2.27]
  BCL10 (108283485): B-cell lymphoma/leukemia 10 [K07368]
  ICAM1 (108283590): intercellular adhesion molecule 1 [K06490]
  TNFSF13B (108284822): tumor necrosis factor ligand superfamily member 13B [K05476]
  108285029: TRIF-related adaptor molecule [K05409]
  RELB (108285322): transcription factor RelB [K09253]
  PPP1R13L (108285346): relA-associated inhibitor isoform X2 [K27356]
  CSNK2A2 (108285410): casein kinase II subunit alpha' [K03097; EC 2.7.11.1]
  BLNK (108285533): B-cell linker protein isoform X2 [K07371]
  TRAF1 (108285843): TNF receptor-associated factor 1 [K03172]
  TLR4 (108286470): toll-like receptor 4 isoform X1 [K10160]
  TRAF2 (108287258): TNF receptor-associated factor 2 isoform X2 [K03173; EC 2.3.2.27]
  TAB2 (108287389): TGF-beta-activated kinase 1 and MAP3K7-binding protein 2 isoform X1 [K04404]
  BTK (108287438): tyrosine-protein kinase BTK isoform X1 [K07370; EC 2.7.10.2]
  PIAS4 (108288455): E3 SUMO-protein ligase PIAS4 isoform X1 [K16065; EC 2.3.2.27]
  GADD45B (108288511): growth arrest and DNA damage-inducible protein GADD45 beta [K04402]
  PIDD1 (108288770): p53-induced death domain-containing protein 1 isoform X1 [K10130]
  MYD88 (108289112): myeloid differentiation primary response protein MyD88 [K04729]
  NFKB1 (108289254): nuclear factor NF-kappa-B p105 subunit isoform X1 [K02580]
  CARD10 (108289473): caspase recruitment domain-containing protein 10 [K20912]
  BCL2A1 (108289681): LOW QUALITY PROTEIN: bcl-2-related protein A1 [K02162]
  TNFRSF13C (108290482): tumor necrosis factor receptor superfamily member 13C isoform X1 [K05151]
  UBE2I (108290898): SUMO-conjugating enzyme UBC9 [K10577]
  108291083: T-cell receptor beta chain V region [K10785]
  108291134: T-cell receptor beta chain V region [K10785]
  108291137: T-cell receptor beta chain V region [K10785]
  PLCG1 (108291487): 1-phosphatidylinositol 4,5-bisphosphate phosphodiesterase gamma-1 [K01116; EC 3.1.4.11]
  LBP (108291674): lipopolysaccharide-binding protein [K05399]
  108292194: C-X-C motif chemokine 2 [K05505]
  108292198: C-X-C motif chemokine 2-like [K05505]
  CXCL8 (108292201): interleukin-8 [K10030]
  PRKCQ (108292349): protein kinase C theta type isoform X1 [K18052; EC 2.7.11.13]
  CD40LG (108292985): CD40 ligand [K03161]
  CXCL12 (108293223): stromal cell-derived factor 1 isoform X1 [K10031]
  BCL2L1 (108293471): bcl-2-like protein 1 [K04570]
  CSNK2A1 (108293716): casein kinase II subunit alpha isoform X1 [K03097; EC 2.7.11.1]
  IRAK1 (108294753): interleukin-1 receptor-associated kinase 1 isoform X1 [K04730; EC 2.7.11.1]
  EDA2R (108294818): tumor necrosis factor receptor superfamily member 27 isoform X1 [K05163]
  IKBKG (108298093): NF-kappa-B essential modulator isoform X1 [K07210]
  LY96 (108299552): lymphocyte antigen 96 isoform X1 [K05400]
  CSNK2B (108299849): casein kinase II subunit beta [K03115]
  LTB (108299856): lymphotoxin-beta isoform X1 [K03157]
  TNF (108299857): tumor necrosis factor [K03156]
  LTA (108299859): lymphotoxin-alpha [K05468]
  108301032: tyrosine-protein kinase ZAP-70 isoform X1 [K07360; EC 2.7.10.2]
  PTGS2 (108301379): prostaglandin G/H synthase 2 [K11987; EC 1.14.99.1]
  CARD14 (108301565): caspase recruitment domain-containing protein 14 [K20913]
  TRAF5 (108302141): TNF receptor-associated factor 5 isoform X4 [K09849]
  LAT (108302216): linker for activation of T-cells family member 1 isoform X1 [K07362]
  PARP1 (108302743): poly [ADP-ribose] polymerase 1 [K24070; EC 2.4.2.30]
  TIRAP (108302842): toll-interleukin 1 receptor (TIR) domain-containing adaptor protein [K05403]
  EDARADD (108302857): ectodysplasin-A receptor-associated adapter protein isoform X1 [K23324]
  LCK (108303945): tyrosine-protein kinase Lck isoform X1 [K05856; EC 2.7.10.2]
  TRAF3 (108304024): TNF receptor-associated factor 3 isoform X1 [K03174]
  TNFSF14 (108304219): tumor necrosis factor ligand superfamily member 14 [K05477]
  TICAM1 (108304274): TIR domain-containing adapter molecule 1 [K05842]
  SYK (108304303): tyrosine-protein kinase SYK isoform X1 [K05855; EC 2.7.10.2]
  GADD45G (108304315): growth arrest and DNA damage-inducible protein GADD45 gamma [K04402]
  MALT1 (108304564): mucosa-associated lymphoid tissue lymphoma translocation protein 1 isoform X1 [K07369; EC 3.4.22.-]
  TNFRSF11A (108304596): tumor necrosis factor receptor superfamily member 11A [K05147]
  BCL2 (108304605): apoptosis regulator Bcl-2 isoform X2 [K02161]
  IRAK4 (108305262): interleukin-1 receptor-associated kinase 4 isoform X1 [K04733; EC 2.7.11.1]
  CYLD (108305466): ubiquitin carboxyl-terminal hydrolase CYLD isoform X1 [K08601; EC 3.4.19.12]
  TNFAIP3 (108305702): tumor necrosis factor alpha-induced protein 3 isoform X1 [K11859; EC 3.4.19.12]
  TRAF6 (108305750): TNF receptor-associated factor 6 isoform X1 [K03175; EC 2.3.2.27]
  NFKBIA (108306065): NF-kappa-B inhibitor alpha [K04734]
  NFKB2 (108306313): nuclear factor NF-kappa-B p100 subunit isoform X1 [K04469]
  CHUK (108306378): inhibitor of nuclear factor kappa-B kinase subunit alpha [K04467; EC 2.7.11.10]
  LYN (108306729): tyrosine-protein kinase Lyn isoform X1 [K05854; EC 2.7.10.2]
  GADD45A (108307085): growth arrest and DNA damage-inducible protein GADD45 alpha [K04402]
  BIRC3 (108307639): baculoviral IAP repeat-containing protein 3 isoform X1 [K16060]
  CARD11 (108308109): caspase recruitment domain-containing protein 11 isoform X1 [K07367]
  CCL13 (108308386): LOW QUALITY PROTEIN: C-C motif chemokine 13 [K16595]
  PRKCB (108308532): protein kinase C beta type isoform X1 [K19662; EC 2.7.11.13]
  108309394: E3 ubiquitin/ISG15 ligase TRIM25-like [K10652; EC 2.3.2.27]
  TNFSF11 (108309685): tumor necrosis factor ligand superfamily member 11 [K05473]
  CD14 (108310098): monocyte differentiation antigen CD14 [K04391]
  RELA (108310400): transcription factor p65 isoform X2 [K04735]
  TRIM25 (108311417): E3 ubiquitin/ISG15 ligase TRIM25 isoform X1 [K10652; EC 2.3.2.27]
  MAP3K7 (108311469): mitogen-activated protein kinase kinase kinase 7 isoform X1 [K04427; EC 2.7.11.25]
  TRADD (108311730): tumor necrosis factor receptor type 1-associated DEATH domain protein isoform X2 [K03171]
  108311790: ubiquitin-conjugating enzyme E2 I [K10577]
  108312133: C-C motif chemokine 4-like isoform X1 [K12964]
  EDAR (108312958): tumor necrosis factor receptor superfamily member EDAR isoform X3 [K05162]
  CD40 (108313050): tumor necrosis factor receptor superfamily member 5 isoform X1 [K03160]
  PLCG2 (108313460): 1-phosphatidylinositol 4,5-bisphosphate phosphodiesterase gamma-2 isoform X1 [K05859; EC 3.1.4.11]
  CCL19 (108314215): C-C motif chemokine 19 [K05512]
  CCL21 (108314217): C-C motif chemokine 21 [K16062]
  TAB1 (108315297): TGF-beta-activated kinase 1 and MAP3K7-binding protein 1 [K04403]
  BIRC2 (108315419): baculoviral IAP repeat-containing protein 2 isoform X1 [K16060]
  CFLAR (108315748): CASP8 and FADD-like apoptosis regulator isoform X1 [K04724]
  ERC1 (108315877): ELKS/Rab6-interacting/CAST family member 1 isoform X1 [K16072]
  IKBKB (108316185): inhibitor of nuclear factor kappa-B kinase subunit beta isoform X1 [K07209; EC 2.7.11.10]
  TNFRSF1A (108316345): tumor necrosis factor receptor superfamily member 1A [K03158]
  LTBR (108316346): tumor necrosis factor receptor superfamily member 3 isoform X1 [K03159]
  ATM (108316892): serine-protein kinase ATM [K04728; EC 2.7.11.1]
  VCAM1 (108317274): vascular cell adhesion protein 1 isoform X1 [K06527]
  IL1R1 (108317428): interleukin-1 receptor type 1 isoform X1 [K04386]
  RIGI (108317669): antiviral innate immune response receptor RIG-I isoform X1 [K12646; EC 5.6.2.6]
  TAB3 (108317788): TGF-beta-activated kinase 1 and MAP3K7-binding protein 3 isoform X1 [K12793]
  MAP3K14 (108318325): mitogen-activated protein kinase kinase kinase 14 [K04466; EC 2.7.11.25]
  PLAU (108318551): urokinase-type plasminogen activator [K01348; EC 3.4.21.73]
  IL1B (108318634): interleukin-1 beta [K04519]

[Compounds on the reference map, across all species]
Calcium cation; Diacylglycerol; D-myo-Inositol 1,4,5-trisphosphate

[Related pathways]
  Proteasome; Calcium signaling pathway; Cytokine-cytokine receptor interaction; Ubiquitin mediated proteolysis; Apoptosis; Osteoclast differentiation; Toll-like receptor signaling pathway; RIG-I-like receptor signaling pathway; T cell receptor signaling pathway; B cell receptor signaling pathway
